Glutamate metabolism in Arenimonas oryziterrae DSM 21050 YC6267
Subsystem of EMBL GEMs Arenimonas oryziterrae DSM 21050 YC6267, a genome-scale metabolic model of Arenimonas oryziterrae DSM 21050 YC6267. It holds 4 reactions and 6 genes.
The model file names no subsystems; reactions are grouped by the subsystem or pathway that their identifiers have in BiGG, VMH, KEGG or MetaCyc, so a group may be only a fragment of its pathway.

1. Glutamine synthetase (GLNS), EC 6.3.1.2
   ATP + L-Glutamate + Ammonium → ADP + L-Glutamine + H+ + Phosphate  (cytosol)
   Genes: WP_022969526.1 or WP_081644612.1

2. Glutamate synthase (NADPH) (GLUSy), EC 1.4.1.13
   2-Oxoglutarate + L-Glutamine + H+ + NADPH → 2 L-Glutamate + NADP+  (cytosol)
   Genes: WP_022969538.1 and WP_022969539.1

3. Glutamate Decarboxylase (GLUDC), EC 4.1.1.15
   L-Glutamate + H+ → 4-Aminobutanoate + CO2  (cytosol)
   Genes: WP_022969756.1

4. Glutamate dehydrogenase  NAD (GLUDxi), EC 1.4.1.4
   L-Glutamate + H2O + NAD+ → 2-Oxoglutarate + H+ + NADH + Ammonium  (cytosol)
   Genes: WP_022968815.1